Organism: Porphyromonas loveana. Proteins placed by automatic annotation (unreviewed entries).

Member: D-alanine--D-alanine ligase (EC 6.3.2.4). Genes: ddl (C7382_10424, A0A2U1FKM5)
  2 D-alanine + ATP = D-alanyl-D-alanine + ADP + phosphate + H(+) [RHEA:11224]
Member: UDP-N-acetylmuramate dehydrogenase (EC 1.3.1.98). Genes: murB (C7382_11262, A0A2U1F978)
  UDP-N-acetyl-alpha-D-muramate + NADP(+) = UDP-N-acetyl-3-O-(1-carboxyvinyl)-alpha-D-glucosamine + NADPH + H(+) [RHEA:12248]
Member: glutamate racemase (EC 5.1.1.3). Genes: murI (C7382_102169, A0A2U1FPP8)
  L-glutamate = D-glutamate [RHEA:12813]
Member: UDP-N-acetylmuramoyl-L-alanine--D-glutamate ligase (EC 6.3.2.9). Genes: murD (C7382_106101, A0A2U1FHJ0)
  UDP-N-acetyl-alpha-D-muramoyl-L-alanine + D-glutamate + ATP = UDP-N-acetyl-alpha-D-muramoyl-L-alanyl-D-glutamate + ADP + phosphate + H(+) [RHEA:16429]
Member: UDP-N-acetylglucosamine 1-carboxyvinyltransferase (EC 2.5.1.7). Genes: murA (C7382_10927, A0A2U1FAU2)
  phosphoenolpyruvate + UDP-N-acetyl-alpha-D-glucosamine = UDP-N-acetyl-3-O-(1-carboxyvinyl)-alpha-D-glucosamine + phosphate [RHEA:18681]
Member: UDP-N-acetylmuramate--L-alanine ligase (EC 6.3.2.8). Genes: murC (C7382_106104, A0A2U1FHI6)
  UDP-N-acetyl-alpha-D-muramate + L-alanine + ATP = UDP-N-acetyl-alpha-D-muramoyl-L-alanine + ADP + phosphate + H(+) [RHEA:23372]
Member: UDP-N-acetylmuramoyl-L-alanyl-D-glutamate--2,6-diaminopimelate ligase (EC 6.3.2.13). Genes: murE (C7382_10699, A0A2U1FHJ7)
  UDP-N-acetyl-alpha-D-muramoyl-L-alanyl-D-glutamate + meso-2,6-diaminopimelate + ATP = UDP-N-acetyl-alpha-D-muramoyl-L-alanyl-gamma-D-glutamyl-meso-2,6-diaminopimelate + ADP + phosphate + H(+) [RHEA:23676]
Member: UDP-N-acetylmuramoyl-tripeptide--D-alanyl-D-alanine ligase (EC 6.3.2.10). Genes: murF (C7382_10891, A0A2U1FCJ4)
  D-alanyl-D-alanine + UDP-N-acetyl-alpha-D-muramoyl-L-alanyl-gamma-D-glutamyl-meso-2,6-diaminopimelate + ATP = UDP-N-acetyl-alpha-D-muramoyl-L-alanyl-gamma-D-glutamyl-meso-2,6-diaminopimeloyl-D-alanyl-D-alanine + ADP + phosphate + H(+) [RHEA:28374]
Member: phospho-N-acetylmuramoyl-pentapeptide-transferase (EC 2.7.8.13). Genes: mraY (C7382_106100, A0A2U1FHK3)
  UDP-N-acetyl-alpha-D-muramoyl-L-alanyl-gamma-D-glutamyl-meso-2,6-diaminopimeloyl-D-alanyl-D-alanine + di-trans,octa-cis-undecaprenyl phosphate = di-trans,octa-cis-undecaprenyl diphospho-N-acetyl-alpha-D-muramoyl-L-alanyl-D-glutamyl-meso-2,6-diaminopimeloyl-D-alanyl-D-alanine + UMP [RHEA:28386]
Member: undecaprenyldiphospho-muramoylpentapeptide beta-N-acetylglucosaminyltransferase (EC 2.4.1.227). Genes: murG (C7382_106103, A0A2U1FI27)
  di-trans,octa-cis-undecaprenyl diphospho-N-acetyl-alpha-D-muramoyl-L-alanyl-D-glutamyl-meso-2,6-diaminopimeloyl-D-alanyl-D-alanine + UDP-N-acetyl-alpha-D-glucosamine = di-trans,octa-cis-undecaprenyl diphospho-[N-acetyl-alpha-D-glucosaminyl-(1->4)]-N-acetyl-alpha-D-muramoyl-L-alanyl-D-glutamyl-meso-2,6-diaminopimeloyl-D-alanyl-D-alanine + UDP + H(+) [RHEA:31227]

Pathway: peptidoglycan biosynthesis (cell wall biogenesis) in Porphyromonas loveana.
